Organism: Legionella pneumophila subsp. pneumophila str. Philadelphia 1. Proteins placed by automatic annotation (unreviewed entries).

Sub-pathway: 7,8-dihydroneopterin triphosphate from GTP
Step 1 of 1: GTP cyclohydrolase I (EC 3.5.4.16). Genes: folE2 (lpg2766, Q5ZRW0)
  GTP + H2O = 7,8-dihydroneopterin 3'-triphosphate + formate + H(+) [RHEA:17473]

Pathway: 7,8-dihydroneopterin triphosphate biosynthesis (cofactor biosynthesis) in Legionella pneumophila subsp. pneumophila str. Philadelphia 1.
